Organism: Solanum tuberosum
Source: MapMan bin assignment (PLAZA 5.0)

Genes assigned to this bin (2):
- LOC102584857 (probable transcriptional regulator SLK2)
- PGSC0003DMG400041650

MapMan bin: RNA biosynthesis > transcriptional regulation > transcriptional repression > LEUNIG-SEUSS repressor complex > adapter component SEU/SLK
Identifier: 15.5.51.6.2
Parent bin: RNA biosynthesis > transcriptional regulation > transcriptional repression > LEUNIG-SEUSS repressor complex
